Organism: Candidatus Heimdallarchaeota archaeon bin272, genome GCA_020348965.1 (Asgardarchaeota); 1 of 17 orthologous groups of one pathway present.

- Ycf3, Photosystem I assembly protein Ycf3, contains TPR repeats (COG5713): JSV04_05755 (UCE14684.1, 482 aa), JSV04_10500 (UCE12611.1, 246 aa), JSV04_10620 (UCE12633.1, 424 aa)
Not found in this genome: PsaA (COG5701), PsaB (COG5702), PsaC (COG5703), PsaD (COG5704), PsaE (COG5705), PsaF (COG5706), PsaI (COG5707), PsaJ (COG5708), PsaK (COG5709), PsaL (COG5710), PsaM (COG5711), Ycf4 (COG5712), Ycf37 (COG5714), Ycf33 (COG5715), LHCA5 (COG5743), PsaX (COG5745)

Pathway or system: Photosystem I.
